Molybdopterin biosynthesis in Neotamlana sedimentorum

Class: Cofactor biosynthesis. Proteins placed by automatic annotation (unreviewed entries).

Member: molybdopterin adenylyltransferase (EC 2.7.7.75). Genes: PW52_12975 (A0A0D7W8I9), PW52_02675 (A0A0D7WFQ1)
  molybdopterin + ATP + H(+) = adenylyl-molybdopterin + diphosphate [RHEA:31331]
Member: molybdopterin molybdotransferase (EC 2.10.1.1). Genes: PW52_02635 (A0A0D7WBW9)
  adenylyl-molybdopterin + molybdate = Mo-molybdopterin + AMP + H(+) [RHEA:35047]
Member: GTP 3',8-cyclase (EC 4.1.99.22). Genes: PW52_02680 (A0A0D7WCZ6)
  GTP + AH2 + S-adenosyl-L-methionine = (8S)-3',8-cyclo-7,8-dihydroguanosine 5'-triphosphate + 5'-deoxyadenosine + L-methionine + A + H(+) [RHEA:49576]
